Valine, leucine, and isoleucine metabolism in Enterococcus italicus DSM 15952
Subsystem of EMBL GEMs Enterococcus italicus DSM 15952, a genome-scale metabolic model of Enterococcus italicus DSM 15952. It holds 14 reactions and 10 genes.
The model file names no subsystems; reactions are grouped by the subsystem or pathway that their identifiers have in BiGG, VMH, KEGG or MetaCyc, so a group may be only a fragment of its pathway.

1. Acetolactate synthase (ACLS), EC 2.2.1.6
   H+ + 2 Pyruvate → (S)-2-Acetolactate + CO2  (cytosol)
   Genes: ilvN and ilvB

2. Dihydroxy-acid dehydratase (2,3-dihydroxy-3-methylbutanoate) (DHAD1), EC 4.2.1.9
   (R)-2,3-Dihydroxy-3-methylbutanoate → 3-Methyl-2-oxobutanoate + H2O  (cytosol)
   Genes: ilvD

3. 2-isopropylmalate synthase (IPPS), EC 2.3.3.13
   3-Methyl-2-oxobutanoate + Acetyl-CoA + H2O → 3-Carboxy-3-hydroxy-4-methylpentanoate + CoA + H+  (cytosol)
   Genes: NE257_RS10280

4. 2-isopropylmalate hydratase (IPPMIb), EC 4.2.1.33
   2-Isopropylmaleate + H2O ⇌ 3-Carboxy-3-hydroxy-4-methylpentanoate  (cytosol)
   Genes: WP_007207146.1 and WP_007207147.1

5. Valine transaminase (VALTA), EC 2.6.1.6
   2-Oxoglutarate + L-Valine ⇌ 3-Methyl-2-oxobutanoate + L-Glutamate  (cytosol)
   Genes: WP_040365999.1

6. Isoleucine transaminase (ILETA), EC 2.6.1.42
   2-Oxoglutarate + L-Isoleucine ⇌ (S)-3-Methyl-2-oxopentanoate + L-Glutamate  (cytosol)
   Genes: WP_040365999.1

7. Leucine transaminase (LEUTA), EC 2.6.1.67
   2-Oxoglutarate + L-Leucine ⇌ 4-Methyl-2-oxopentanoate + L-Glutamate  (cytosol)
   Genes: WP_040365999.1

8. 3-isopropylmalate dehydrogenase (IPMD), EC 1.1.1.85
   3-Carboxy-2-hydroxy-4-methylpentanoate + NAD+ → 3-Carboxy-4-methyl-2-oxopentanoate + H+ + NADH  (cytosol)
   Genes: WP_007207148.1

9. 2-Oxo-4-methyl-3-carboxypentanoate decarboxylation (OMCDC), EC 1.1.1.85
   3-Carboxy-4-methyl-2-oxopentanoate + H+ → 4-Methyl-2-oxopentanoate + CO2  (cytosol)
   Genes: WP_007207148.1 (can also be spontaneous)

10. 3-isopropylmalate dehydratase (IPPMIa), EC 4.2.1.33
   3-Carboxy-2-hydroxy-4-methylpentanoate ⇌ 2-Isopropylmaleate + H2O  (cytosol)
   Genes: WP_007207146.1 and WP_007207147.1

11. L-threonine deaminase (THRD_L), EC 4.3.1.19
   L-Threonine → 2-Oxobutanoate + Ammonium  (cytosol)
   Genes: WP_007208984.1

12. 2-aceto-2-hydroxybutanoate synthase (ACHBS), EC 2.2.1.6
   2-Oxobutanoate + H+ + Pyruvate → (S)-2-Aceto-2-hydroxybutanoate + CO2  (cytosol)
   Genes: ilvN and ilvB

13. Ketol-acid reductoisomerase (2-Acetolactate) (KARA2), EC 1.1.1.86
   (S)-2-Aceto-2-hydroxybutanoate + H+ + NADPH ⇌ (R)-2,3-Dihydroxy-3-methylpentanoate + NADP+  (cytosol)
   Genes: WP_007208985.1

14. Dihydroxy-acid dehydratase (2,3-dihydroxy-3-methylpentanoate) (DHAD2), EC 4.2.1.9
   (R)-2,3-Dihydroxy-3-methylpentanoate → (S)-3-Methyl-2-oxopentanoate + H2O  (cytosol)
   Genes: ilvD